Spermidine biosynthesis in Janthinobacterium svalbardense

Class: Amine and polyamine biosynthesis. Proteins placed by automatic annotation (unreviewed entries).

Sub-pathway: spermidine from putrescine
Step 1 of 1: spermidine synthase (EC 2.5.1.16). Genes: speE (CNX70_01735, A0A290WQX6)
  S-adenosyl 3-(methylsulfanyl)propylamine + putrescine = S-methyl-5'-thioadenosine + spermidine + H(+) [RHEA:12721]
